5-phospho-alpha-D-ribose 1-diphosphate biosynthesis in Bifidobacterium bombi DSM 19703

Class: Metabolic intermediate biosynthesis. Proteins placed by automatic annotation (unreviewed entries).

Sub-pathway: 5-phospho-alpha-D-ribose 1-diphosphate from D-ribose 5-phosphate (route I)
Step 1 of 1: ribose-phosphate diphosphokinase (EC 2.7.6.1). Genes: prs (BBOMB_0140, A0A080N1V3)
  D-ribose 5-phosphate + ATP = 5-phospho-alpha-D-ribose 1-diphosphate + AMP + H(+) [RHEA:15609]
